Protein biosynthesis > ribosome biogenesis > large ribosomal subunit (LSU) > LSU processome > pre-60S ribosomal subunit nuclear export > export factor (ARX1)
Oryza brachyantha, MapMan bin assignment (PLAZA 5.0)

Identifier: 17.1.2.2.2.2
Parent bin: Protein biosynthesis > ribosome biogenesis > large ribosomal subunit (LSU) > LSU processome > pre-60S ribosomal subunit nuclear export

Genes assigned to this bin (1):
- LOC102717989 (ERBB-3 BINDING PROTEIN 1)
